Adenosylcobalamin biosynthesis in Paracoccus suum

Class: Cofactor biosynthesis. Proteins placed by automatic annotation (unreviewed entries).

Sub-pathway: adenosylcobalamin from cob(II)yrinate a,c-diamide
Step 2 of 7: corrinoid adenosyltransferase (EC 2.5.1.17). Genes: DRW48_06185 (A0A344PIX4)
  2 cob(II)yrinate a,c diamide + reduced [electron-transfer flavoprotein] + 2 ATP = 2 adenosylcob(III)yrinate a,c-diamide + 2 triphosphate + oxidized [electron-transfer flavoprotein] + 3 H(+) [RHEA:11528]
  2 cob(II)alamin + reduced [electron-transfer flavoprotein] + 2 ATP = 2 adenosylcob(III)alamin + 2 triphosphate + oxidized [electron-transfer flavoprotein] + 3 H(+) [RHEA:28671]
